A KEGG organism pathway
Organism: Flavobacterium sp. GSB-24 (Prokaryotes > Bacteria > Bacteroidota > Flavobacterium)
Projected from a reference pathway through KEGG orthologs, so not all of it need apply to this organism.
Only part of this genome's gene assignments is listed here.

Reactions
* Phosphatidylcholine => Linoleate. Phosphatidylcholine + H2O <=> 1-Acyl-sn-glycero-3-phosphocholine + Linoleate (R07064, EC 3.1.1.4). Catalysed by phospholipase A1/A2: FLGSB24_39340.

This pathway is Linoleic acid metabolism - Flavobacterium sp. GSB-24.
KEGG pathway flf00591
Class: Metabolism > Lipid metabolism
